A KEGG organism pathway
Organism: Falco cherrug (Saker falcon) (Eukaryotes > Animals > Birds > Falconiformes)
Derived from the reference map by orthology, which does not show that the pathway is active here.

[Reaction sequence 1 (genes listed for only part of it)]
1) D-Glucose 1-phosphate => UDP-glucose. UTP + D-Glucose 1-phosphate <=> Diphosphate + UDP-glucose (R00289, EC 2.7.7.9). Catalysed by UTP--glucose-1-phosphate uridylyltransferase: UGP2 (102046430).
2) UDP-glucose => Amylose. UDP-glucose + Amylose <=> UDP + Amylose (R00292, EC 2.4.1.11). Catalysed by glycogen synthase: GYS2 (102051571); glycogenin: GYG1 (102045779), GYG2 (102056432).
3) From the substrate of step 1: D-Glucose 1-phosphate => ADP-glucose. Reaction R00948. No gene is listed for this step.
4) ADP-glucose => Amylose. Reaction R02421. No gene is listed for this step.
5) Amylose <=> Starch (R02110, EC 2.4.1.18). Catalysed by 1,4-alpha-glucan branching enzyme: GBE1 (102055046).

[Reaction sequence 2]
1) Starch => D-Glucose 1-phosphate. Starch + Orthophosphate <=> Amylose + D-Glucose 1-phosphate (R02111, EC 2.4.1.1). Catalysed by glycogen phosphorylase: PYGL (102051248), PYGB (102047411), 102057623; glycogen debranching enzyme: AGL (102054834).
2) D-Glucose 1-phosphate <=> D-Glucose 6-phosphate (R08639, EC 5.4.2.2). Catalysed by phosphoglucomutase: PGM1 (102048140).

[Further reactions]
  D-Glucose => D-Glucose 6-phosphate. ATP + D-Glucose <=> ADP + D-Glucose 6-phosphate (R00299, EC 2.7.1.1, 2.7.1.2). Catalysed by hexokinase: HK2 (102056548), HK1 (102055063), HK3 (102055764), HKDC1 (102055236); glucokinase: GCK (102058018).
  D-Glucose 6-phosphate => D-Glucose. D-Glucose 6-phosphate + H2O <=> D-Glucose + Orthophosphate (R00303, EC 3.1.3.9). Catalysed by glucose-6-phosphatase: G6PC1 (102052041), G6PC3 (102056383), G6PC2 (102052276).
  D-Glucose 6-phosphate <=> D-Fructose 6-phosphate (R00771, EC 5.3.1.9). Catalysed by glucose-6-phosphate isomerase: GPI (102057024).
  D-Glucose 1-phosphate => alpha-D-Glucose 1,6-bisphosphate. 3-Phospho-D-glyceroyl phosphate + D-Glucose 1-phosphate <=> 3-Phospho-D-glycerate + alpha-D-Glucose 1,6-bisphosphate (R01660, EC 2.7.1.106). Catalysed by glucose-1,6-bisphosphate synthase: PGM2L1 (102055462).
  Cellobiose => D-Glucose. Cellobiose + H2O <=> 2 D-Glucose (R00306, EC 3.2.1.21). Catalysed by beta-glucosidase: 102046431; beta-glucosidase: 102047450.
  Cellodextrin => Cellobiose + D-Glucose. Cellodextrin + (n-2) H2O <=> (n-2) D-Glucose + Cellobiose (R02887, EC 3.2.1.21). Catalysed by beta-glucosidase: 102046431; beta-glucosidase: 102047450.
  Starch => D-Glucose. Starch + H2O <=> D-Glucose + Starch (R01790, EC 3.2.1.3). Catalysed by maltase-glucoamylase: SI (102046830).
  Starch <=> Dextrin + Maltose (R02112, EC 3.2.1.1). Catalysed by alpha-amylase: 102056647, AMY2A (102056816).
  Maltose => D-Glucose. Maltose + H2O <=> 2 D-Glucose (R00028, EC 3.2.1.20). Catalysed by alpha-glucosidase: 102052911; maltase-glucoamylase: SI; lysosomal alpha-glucosidase: 102046260, GAA (102051071); neutral alpha-glucosidase C: GANC (102059073).
  Dextrin => D-Glucose. Dextrin + H2O <=> D-Glucose + Dextrin (R01791, EC 3.2.1.3). Catalysed by maltase-glucoamylase: SI.
  Maltodextrin => Maltose. Maltodextrin + H2O <=> Maltose (R11262, EC 3.2.1.1). Catalysed by alpha-amylase: 102056647, AMY2A.
  UDP-glucose => D-Glucose 1-phosphate. UDP-glucose + H2O <=> UMP + D-Glucose 1-phosphate (R00287, EC 3.6.1.9). Catalysed by ectonucleotide pyrophosphatase/phosphodiesterase family member 1/3: ENPP3 (102054192), ENPP1 (102058405).
  Sucrose => D-Glucose + D-Fructose. Sucrose + H2O <=> D-Fructose + D-Glucose (R00801, EC 3.2.1.20). Catalysed by alpha-glucosidase: 102052911; maltase-glucoamylase: SI; lysosomal alpha-glucosidase: 102046260, GAA; neutral alpha-glucosidase C: GANC.
  D-Fructose => D-Fructose 6-phosphate. ATP + D-Fructose <=> ADP + D-Fructose 6-phosphate (R00760, EC 2.7.1.1). Catalysed by hexokinase: HK2, HK1, HK3, HKDC1.
  beta-D-Glucoside => D-Glucose. beta-D-Glucoside + H2O <=> D-Glucose + ROH (R03527, EC 3.2.1.21). Catalysed by beta-glucosidase: 102046431; beta-glucosidase: 102047450.

[Other genes on the map]
  PGM2 (102055183): phosphoglucomutase-2 [K15779; EC 5.4.2.2, 5.4.2.7]

[Compounds on the reference map, across all species]
UDP-glucose; D-Glucose; D-Fructose 6-phosphate; Sucrose; D-Glucose 6-phosphate; D-Fructose; D-Glucose 1-phosphate; Cellobiose; Maltose; Isomaltose; Starch; Dextran; GDP-glucose; ADP-glucose; CDP-glucose; beta-D-Glucose 1-phosphate; alpha,alpha'-Trehalose 6-phosphate; Amylose; Dextrin; Cellulose; beta-D-Glucoside; 1,3-beta-D-Glucan; Cyclomaltodextrin; alpha,alpha-Trehalose; alpha-D-Glucose 1,6-bisphosphate; Levanbiose; Cellodextrin; Maltodextrin; Sucrose 6'-phosphate; Maltose 6'-phosphate; (2,1-beta-D-Fructosyl)n; 6-Phospho-beta-D-glucosyl-(1,4)-D-glucose; 3-Ketosucrose; Levan; 1-alpha-D-[(1->4)-alpha-D-Glucosyl](n-1)-alpha-D-glucopyranoside; Sucrose 6-phosphate; alpha-Maltose 1-phosphate

This pathway is Starch and sucrose metabolism - Falco cherrug (Saker falcon).
KEGG pathway fch00500
Class: Metabolism > Carbohydrate metabolism

[Modules complete in this genome]
  Glycogen degradation, glycogen => glucose-6P (M00855)
  Glycogen biosynthesis, glucose-1P => glycogen/starch (M00854)

[Related pathways]
  Glycolysis / Gluconeogenesis; Amino sugar and nucleotide sugar metabolism
